Metabolic network bigg_iPC815 of Yersinia pestis: one group of reactions.

- Glutathione oxidoreductase (GTHOr): NADP(+) + 2 glutathione <=> NADPH + H(+) + glutathione disulfide [cytoplasm]. Genes: YPO3977
- Sulfite reductase (NADPH2) (SULR): 3 NADPH + 4 H(+) + sulfite => hydrogen sulfide + 3 NADP(+) + 3 H2O [cytoplasm]. Genes: YPO3371 and YPO3372
- Glutaredoxin reductase (GRXR): 2 glutathione + Glutaredoxin (oxidized) => glutathione disulfide + Glutaredoxin (reduced) [cytoplasm]. Genes: YPO0066 or YPO1327 or YPO2383
- L-methionine-S-oxide reductase (METSOXR1): L-methionine (S)-S-oxide + Thioredoxin => [thioredoxin]-disulfide + L-methionine + H2O [cytoplasm]. Genes: (YPO3868 and YPO3525) or (YPO3270 and YPO3525)
- Phosphoadenylyl-sulfate reductase (thioredoxin) (PAPSR): 3'-phosphoadenylyl sulfate + Thioredoxin => [thioredoxin]-disulfide + adenosine 3',5'-bisphosphate + sulfite [cytoplasm]. Genes: YPO3270 or YPO3868
- Phosphoadenylyl-sulfate reductase (glutaredoxin) (PAPSR2): 3'-phosphoadenylyl sulfate + Glutaredoxin (reduced) => adenosine 3',5'-bisphosphate + sulfite + Glutaredoxin (oxidized) [cytoplasm]. Genes: YPO0066 or YPO1327 or YPO2383
- Thioredoxin reductase (NADPH) (TRDR): [thioredoxin]-disulfide + NADPH => NADP(+) + Thioredoxin [cytoplasm]. Genes: (YPO3868 and YPO1374) or YPO3270
- L-methionine-R-sulfoxide reductase (METSOXR2): L-methionine (R)-S-oxide + Thioredoxin => [thioredoxin]-disulfide + L-methionine + H2O [cytoplasm]. Genes: (YPO3868 and YPO2158) or (YPO3270 and YPO2158)
- Pyruvate dehydrogenase (PDH): CoA + NAD(+) + pyruvate => acetyl-CoA + NADH + CO2 [cytoplasm]. Genes: YPO3419 and YPO3417 and YPO3418

Group: Oxidoreductases: acting on a sulfur group of donors (EC 1.8)
